Organism: Croceivirga radicis. Proteins placed by automatic annotation (unreviewed entries).

Other members. Genes: glgB (BUL40_08965, A0A1V6LR67)

Pathway: glycogen biosynthesis (glycan biosynthesis) in Croceivirga radicis.
